Malonyl-CoA biosynthesis in Leptospira hartskeerlii

Class: Lipid metabolism. Proteins placed by automatic annotation (unreviewed entries).

Other members. Genes: CH357_16225 (A0A2M9XA80)
